Pathway: Two-component system - Streptomyces nojiriensis
KEGG pathway snf02020
Organism: Streptomyces nojiriensis (Prokaryotes > Bacteria > Actinomycetota > Streptomyces)
The steps and any description are KEGG's general ones. This genome's genes are matched to them by orthology.
Only part of this genome's gene assignments is listed here.
Class: Environmental Information Processing > Signal transduction

Two-component signal transduction systems enable bacteria to sense, respond, and adapt to changes in their environment or in their intracellular state. Each two-component system consists of a sensor protein-histidine kinase (HK) and a response regulator (RR). In the prototypical two-component pathway, the sensor HK phosphorylates its own conserved His residue in response to a signal(s) in the environment. Subsequently, the phosphoryl group of HK is transferred onto a specific Asp residue on the RR. The activated RR can then effect changes in cellular physiology, often by regulating gene expression. Two-component pathways thus often enable cells to sense and respond to stimuli by inducing changes in transcription.

Interactions and regulation (reference wiring, genes placed by orthology):
Key: -> activation, -| inhibition, => induced expression, =| repressed expression, --- binding, -+- dissociation, ..> indirect effect, -/- lost interaction, ... state change.
Orthophosphate is linked to senX3 (relation type not given)
senX3 -> regX3_5 (phosphorylation)
regX3_5 => pstS/pstS3; senX3
Potassium cation -> kdpD_1/kdpD_2
kdpD_1/kdpD_2 -> kdpE_1/kdpE_2/kdpE_3 (phosphorylation)
kdpE_1/kdpE_2/kdpE_3 => kdpA; kdpB_1/kdpB_2; kdpC
desK_7/desK_11 -> desR_1/desR_2/desR_3 (phosphorylation)
mprB_1/mprB_2 -> mprA_1/mprA_2 (phosphorylation)
mprA_1/mprA_2 => degP/degQ/hhoA
CO is linked to devS/dosT_2/dosT_3 (relation type not given)
devS/dosT_2/dosT_3 -> devR_1/devR_3/devR_5 (phosphorylation)
Nitric oxide is linked to devS/dosT_2/dosT_3 (relation type not given)
mtrB_1/mtrB_2/mtrB_3 -> mtrA_1 (phosphorylation)
mtrA_1 => dnaA
glnD -> glnB_2

Genes:
JYK04_03546: NAD-dependent malic enzyme [K00027; EC 1.1.1.38]
JYK04_05633: NAD-dependent malic enzyme [K00027; EC 1.1.1.38]
cydA (JYK04_04340): Cytochrome bd ubiquinol oxidase subunit 1 [K00425; EC 7.1.1.7]
ythA (JYK04_07420): Putative cytochrome bd menaquinol oxidase subunit I [K00425; EC 7.1.1.7]
cydB (JYK04_04339): Cytochrome bd-I ubiquinol oxidase subunit 2 [K00426; EC 7.1.1.7]
ythB (JYK04_07419): Putative cytochrome bd menaquinol oxidase subunit II [K00426; EC 7.1.1.7]
JYK04_01252: hypothetical protein [K00626; EC 2.3.1.9]
fadA5_1 (JYK04_02675): Steroid 3-ketoacyl-CoA thiolase [K00626; EC 2.3.1.9]
fadA5_2 (JYK04_03038): Steroid 3-ketoacyl-CoA thiolase [K00626; EC 2.3.1.9]
thlA (JYK04_03652): Acetyl-CoA acetyltransferase [K00626; EC 2.3.1.9]
JYK04_05777: putative acetyl-CoA acetyltransferase [K00626; EC 2.3.1.9]
fadA (JYK04_06852): Putative acyltransferase [K00626; EC 2.3.1.9]
glnD (JYK04_05992): Bifunctional uridylyltransferase\/uridylyl-removing enzyme [K00990; EC 2.7.7.59]
phoD (JYK04_01936): Alkaline phosphatase D [K01113; EC 3.1.3.1]
pld_2 (JYK04_02746): Phospholipase D [K01113; EC 3.1.3.1]
JYK04_01216: Endoglucanase E1 [K01179; EC 3.2.1.4]
cenA (JYK04_05791): Endoglucanase A [K01179; EC 3.2.1.4]
glsA (JYK04_04994): Thermolabile glutaminase [K01425; EC 3.5.1.2]
kdpA (JYK04_01415): potassium-transporting ATPase potassium-binding subunit [K01546]
kdpB_1 (JYK04_01410): Potassium-transporting ATPase ATP-binding subunit [K01547; EC 7.2.2.6]
kdpB_2 (JYK04_01416): Potassium-transporting ATPase ATP-binding subunit [K01547; EC 7.2.2.6]
kdpC (JYK04_01417): potassium-transporting ATPase KdpC subunit [K01548]
mcl2 (JYK04_02713): (3S)-malyl-CoA thioesterase [K01644; EC 4.1.3.34]
mcl1 (JYK04_06748): L-malyl-CoA\/beta-methylmalyl-CoA lyase [K01644; EC 4.1.3.34]
wecB (JYK04_01847): UDP-N-acetylglucosamine 2-epimerase [K01791; EC 5.1.3.14]
wbpI (JYK04_06569): UDP-2,3-diacetamido-2,3-dideoxy-D-glucuronate 2-epimerase [K01791; EC 5.1.3.14]
ipuC (JYK04_02269): Glutamate--isopropylamine ligase [K01915; EC 6.3.1.2]
glnA_1 (JYK04_02871): Glutamine synthetase [K01915; EC 6.3.1.2]
glnB_1 (JYK04_02890): Glutamine synthetase [K01915; EC 6.3.1.2]
glnA_2 (JYK04_02940): Glutamine synthetase [K01915; EC 6.3.1.2]
pstS (JYK04_03343): phosphate transport system substrate-binding protein [K02040]
pstS3 (JYK04_04130): phosphate transport system substrate-binding protein [K02040]
ctaA_1 (JYK04_01696): Heme A synthase [K02259; EC 1.17.99.9]
ctaA_2 (JYK04_02571): Heme A synthase [K02259; EC 1.17.99.9]
JYK04_04749: Putative conjugal transfer protein [K02283; EC 7.4.2.8]
JYK04_05372: Putative conjugal transfer protein [K02283; EC 7.4.2.8]
dnaA (JYK04_04394): chromosomal replication initiator protein [K02313]
sigD_2 (JYK04_06056): RNA polymerase sigma factor FliA [K02405]
glnB_2 (JYK04_05991): nitrogen regulatory protein P-II 1 [K04751]
JYK04_06595: Periplasmic [NiFeSe] hydrogenase large subunit [K06281; EC 1.12.99.6]
JYK04_06594: Periplasmic [NiFeSe] hydrogenase small subunit [K06282; EC 1.12.99.6]
hiuH (JYK04_06647): 5-hydroxyisourate hydrolase [K07127; EC 3.5.2.17]
kdpD_1 (JYK04_01419): Sensor protein KdpD [K07646; EC 2.7.13.3]
kdpD_2 (JYK04_06285): Sensor protein KdpD [K07646; EC 2.7.13.3]
mprB_1 (JYK04_01781): Signal transduction histidine-protein kinase\/phosphatase MprB [K07653; EC 2.7.13.3]
mprB_2 (JYK04_04122): Signal transduction histidine-protein kinase\/phosphatase MprB [K07653; EC 2.7.13.3]
mtrB_1 (JYK04_03585): Sensor histidine kinase MtrB [K07654; EC 2.7.13.3]
mtrB_2 (JYK04_05295): Sensor histidine kinase MtrB [K07654; EC 2.7.13.3]
mtrB_3 (JYK04_06703): Sensor histidine kinase MtrB [K07654; EC 2.7.13.3]
kdpE_1 (JYK04_01418): Transcriptional regulatory protein KdpE [K07667]
kdpE_2 (JYK04_01423): Transcriptional regulatory protein KdpE [K07667]
kdpE_3 (JYK04_06286): Transcriptional regulatory protein KdpE [K07667]
mprA_1 (JYK04_01782): two-component system, OmpR family, response regulator MprA [K07669]
mprA_2 (JYK04_04121): two-component system, OmpR family, response regulator MprA [K07669]
mtrA_1 (JYK04_03586): two-component system, OmpR family, response regulator MtrA [K07670]
nreB_5 (JYK04_06611): Oxygen sensor histidine kinase NreB [K07675; EC 2.7.13.3]
devS (JYK04_01288): Oxygen sensor histidine kinase response regulator DevS\/DosS [K07682; EC 2.7.13.3]
dosT_2 (JYK04_04337): Oxygen sensor histidine kinase response regulator DosT [K07682; EC 2.7.13.3]
dosT_3 (JYK04_07369): Oxygen sensor histidine kinase response regulator DosT [K07682; EC 2.7.13.3]
desR_1 (JYK04_02994): two-component system, NarL family, response regulator DesR [K07693]
desR_2 (JYK04_04234): two-component system, NarL family, response regulator DesR [K07693]
desR_3 (JYK04_05485): two-component system, NarL family, response regulator DesR [K07693]
devR_1 (JYK04_01287): two-component system, NarL family, response regulator DevR [K07695]
devR_3 (JYK04_04496): two-component system, NarL family, response regulator DevR [K07695]
devR_5 (JYK04_07366): two-component system, NarL family, response regulator DevR [K07695]
senX3 (JYK04_04080): Signal-transduction histidine kinase senX3 [K07768; EC 2.7.13.3]
regX3_5 (JYK04_04079): two-component system, OmpR family, response regulator RegX3 [K07776]
desK_7 (JYK04_04233): Sensor histidine kinase DesK [K07778; EC 2.7.13.3]
desK_11 (JYK04_05484): Sensor histidine kinase DesK [K07778; EC 2.7.13.3]
degP (JYK04_04120): putative serine protease PepD [K08372; EC 3.4.21.-]
degQ (JYK04_04303): putative serine protease PepD [K08372; EC 3.4.21.-]
hhoA (JYK04_05503): putative serine protease PepD [K08372; EC 3.4.21.-]
vanX (JYK04_07424): D-alanyl-D-alanine dipeptidase [K08641; EC 3.4.13.22]
lolD_5 (JYK04_06663): hemin transport system ATP-binding protein [K09814; EC 7.6.2.-]
crp_1 (JYK04_04735): CRP-like cAMP-activated global transcriptional regulator [K10914]
dctA2 (JYK04_07757): aerobic C4-dicarboxylate transport protein [K11103]
ptpA (JYK04_04354): putative low molecular weight protein-tyrosine-phosphatase [K25307; EC 3.1.3.48]
ywle (JYK04_05744): Protein-arginine-phosphatase [K25307; EC 3.1.3.48]
